methylglyoxal degradation III

Organism: Chromochloris zofingiensis
Source: CzofingiensisCyc enzyme list, placed on PMN pathways by enzyme name (computationally predicted pathway/genome database)

Steps:
1. H+ + methylglyoxal + NADPH => hydroxyacetone + NADP+ (EC 1.1.1.21; RXN0-4281)
   enzyme: methylglyoxal reductase, encoded by Cz14g10020, Cz02g40230
2. hydroxyacetone + NADH + H+ <=> (S)-propane-1,2-diol + NAD+ (RXN-8632)
   no enzyme is linked to this step in the database

Genes (2): Cz14g10020, Cz02g40230

Identifier: PWY-5453
Pathway class: Methylglyoxal Detoxification
Linked pathways: methylglyoxal -> L-threonine degradation III (to methylglyoxal)
Evidence in the reference record: experimental

Summary (from the reference record of this pathway):
General Background

Methylglyoxal is produced in small amounts during glycolysis (via glycerone phosphate), fatty acid metabolism (via acetone), and protein metabolism (via aminoacetone). Methylglyoxal is highly toxic, most likely as a result of its interaction with protein side chains (see [PMID 10597025] for a review). There are several pathways for the detoxification of methylglyoxal, based on different enzymes that are able to convert methylglyoxal to less toxic compounds. These enzymes include glyoxalase enzymes, methylglyoxal reductases, aldose reductases, aldehyde reductases and methylglyoxal dehydrogenases.

About This Pathway

There are several pathways for the removal of methylglyoxal. In this pathway, methylglyoxal is reduced to acetol by the action of various enymes possessing L-glyceraldehyde 3-phosphate reductase activity. Most of the enzymes that have been characterized with this activity belong to the family of NADPH-dependent aldo-keto reductases (AKRs). For example, the human aldose reductase (EC 1.1.1.21) and aldehyde reductase (EC 1.1.1.2) are both capable of reducing methylglyoxal to acetol [PMID 1537826]. Other mammalian AKRs that were shown to catalyze this reaction include AKR1, AKR1A, AKR1B1, AKR7, AKR7A2 and AKR7A5 [PMID 16919, 10510318, 12123834, 12604212].

Several Escherichia coli K-12 enzymes homologous to the mammalian AKRs have also been shown to catalyze the same reaction [PMID 9095467]. Overexpression of the aldo-keto reductase AKR14A1, encoded by the yghZ gene, leads to increased resistance to methylglyoxal [PMID 12583903]. In addition, three other genes ( yeaE, dkgA, and dkgB) were shown to encode proteins with similar activities [PMID 16077126]. All four proteins were purified, and shown to catalyze the reaction in vitro, in the presence of NADPH. A similar enzyme has been identified in cyanobacteria [PMID 16804176].

A variation has been found in the Saccharomycete fungus Cyberlindnera mrakii, in which an NADH-dependent methylglyoxal reductase has been documented [Inoue92].

Prolonged incubations of Escherichia coli cell-free extracts with methylglyoxal resulted in conversion of acetol to (S)-propane-1,2-diol [PMID 16077126]. The enzyme proposed to catalyze this reaction is L-1,2-propanediol dehydrogenase / glycerol dehydrogenase [PMID 6183251, 3920199]. A similar conversion has been observed in other microorganisms, such as Thermoanaerobacterium thermosaccharolyticum [Cameron86]. In bacteria (S)-propane-1,2-diol is a dead-end metabolite and exits the cell rapidly [PMID 2644239].

The same reaction has also been observed in mammalian systems, where it is catalyzed by aldose reductase [PMID 1537826]. In mammals (S)-propane-1,2-diol is metabolized in the liver to L-lactate [PMID 1537826].
